Bacterial secretion system - Corynebacterium argentoratense
KEGG pathway caz03070
Organism: Corynebacterium argentoratense (Prokaryotes > Bacteria > Actinomycetota > Corynebacterium)
Genes are placed on KEGG's reference pathway by orthology. The organism may not use every step.
Class: Environmental Information Processing > Membrane transport

Gram-negative bacteria secrete a wide range of proteins whose functions include biogenesis of organelles, such as pilli and flagella, nutrient acquisition, virulence, and efflux of drugs and other toxins. Six distinct secretion systems have been shown to mediate protein export through the inner and outer membranes of Gram-negative bacteria. These pathways are highly conserved throughout the Gram-negative bacterial species. In Gram-positive bacteria, secreted proteins are commonly translocated across the single membrane by the Sec pathway or the two-arginine (Tat) pathway.

Genes:
CARG_05390: hypothetical protein [K03072]
CARG_05385: hypothetical protein [K03074]
CARG_01130: hypothetical protein [K03073]
CARG_05115: preprotein translocase subunit SecG [K03075]
secY (CARG_01460): preprotein translocase subunit SecY [K03076]
CARG_09400: hypothetical protein [K03217]
CARG_09685: hypothetical protein [K03217]
CARG_01865: hypothetical protein [K03070; EC 7.4.2.8]
CARG_04555: hypothetical protein [K03070; EC 7.4.2.8]
CARG_06130: hypothetical protein [K03110]
CARG_06115: signal recognition particle [K03106; EC 3.6.5.4]
CARG_04745: hypothetical protein [K03116]
CARG_03745: hypothetical protein [K03117]
CARG_04740: hypothetical protein [K03118]
